Fatty acids biosynthesis in Candidatus Moranella endobia PCVAL

Genome GCF_000364725.1 (Gammaproteobacteria); 10 of 15 orthologous groups present.

- AccA, Acetyl-CoA carboxylase alpha subunit (COG0825; EC 6.4.1.2): MPC_RS00850 (WP_015580496.1, 317 aa)
- AccB, Biotin carboxyl carrier protein (COG0511): MPC_RS00330 (WP_013975633.1, 142 aa)
- AccC, Biotin carboxylase (COG0439; EC 6.3.4.14): MPC_RS00335 (WP_013975634.1, 460 aa)
- AccD, Acetyl-CoA carboxylase beta subunit (COG0777; EC 6.4.1.2): MPC_RS02195 (WP_013975547.1, 287 aa)
- FabD, Malonyl CoA-acyl carrier protein transacylase (COG0331; EC 2.3.1.39): MPC_RS02260 (WP_013975558.1, 314 aa)
- FabG, 3-oxoacyl-[acyl-carrier-protein] reductase (COG1028; EC 1.1.1.100): MPC_RS02255 (WP_013975557.1, 244 aa)
- FabA, 3-hydroxymyristoyl/3-hydroxydecanoyl-[acyl carrier protein] dehydratase (COG0764; EC 4.2.1.59): MPC_RS01085 (WP_013975760.1, 171 aa)
- FabI, Enoyl-[acyl-carrier-protein] reductase (COG0623; EC 1.3.1.9): MPC_RS01675 (WP_013975453.1, 262 aa)
- FabB, 3-oxoacyl-[acyl-carrier-protein] synthase (COG0304; EC 2.3.1.41): MPC_RS00785 (WP_013975709.1, 403 aa)
- AcpP, Acyl carrier protein (COG0236): MPC_RS02250 (WP_015580563.1, 78 aa)
Not found in this genome: FabH (COG0332), PaaJ (COG0183), FadB (COG1250), CaiD (COG1024), CaiA (COG1960)
